Pathway: Aminoacyl-tRNA biosynthesis - Amycolatopsis thermalba
KEGG pathway athm00970
Organism: Amycolatopsis thermalba (Prokaryotes > Bacteria > Actinomycetota > Amycolatopsis)
Genes are placed on KEGG's reference pathway by orthology. The organism may not use every step.
Only part of this genome's gene assignments is listed here.
Class: Genetic Information Processing > Translation

## Reactions
- L-Tyrosine => L-Tyrosyl-tRNA(Tyr). ATP + L-Tyrosine + tRNA(Tyr) <=> AMP + Diphosphate + L-Tyrosyl-tRNA(Tyr) (R02918, EC 6.1.1.1). Catalysed by tyrosyl-tRNA synthetase: tyrS (L1857_16215).
- L-Arginine => L-Arginyl-tRNA(Arg). ATP + L-Arginine + tRNA(Arg) <=> AMP + Diphosphate + L-Arginyl-tRNA(Arg) (R03646, EC 6.1.1.19). Catalysed by arginyl-tRNA synthetase: argS (L1857_09325).
- L-Asparaginyl-tRNA(Asn) => L-Aspartyl-tRNA(Asn). L-Asparaginyl-tRNA(Asn) + L-Glutamate + Orthophosphate + ADP <=> L-Aspartyl-tRNA(Asn) + L-Glutamine + ATP + H2O (R04212, EC 6.3.5.6). Catalysed by aspartyl-tRNA(Asn)/glutamyl-tRNA(Gln) amidotransferase subunit A: L1857_02810; aspartyl-tRNA(Asn)/glutamyl-tRNA(Gln) amidotransferase subunit B: gatB (L1857_10090); aspartyl-tRNA(Asn)/glutamyl-tRNA(Gln) amidotransferase subunit C: gatC (L1857_10080).
- L-Cysteine => L-Cysteinyl-tRNA(Cys). ATP + L-Cysteine + tRNA(Cys) <=> AMP + Diphosphate + L-Cysteinyl-tRNA(Cys) (R03650, EC 6.1.1.16). Catalysed by cysteinyl-tRNA synthetase: cysS (L1857_34685).
- Glutaminyl-tRNA => L-Glutamyl-tRNA(Gln). Glutaminyl-tRNA + L-Glutamate + Orthophosphate + ADP <=> L-Glutamyl-tRNA(Gln) + L-Glutamine + ATP + H2O (R03905, EC 6.3.5.7). Catalysed by aspartyl-tRNA(Asn)/glutamyl-tRNA(Gln) amidotransferase subunit A: L1857_02810; aspartyl-tRNA(Asn)/glutamyl-tRNA(Gln) amidotransferase subunit B: gatB; aspartyl-tRNA(Asn)/glutamyl-tRNA(Gln) amidotransferase subunit C: gatC.
- Glycine => Glycyl-tRNA(Gly). ATP + Glycine + tRNA(Gly) <=> AMP + Diphosphate + Glycyl-tRNA(Gly) (R03654, EC 6.1.1.14). Catalysed by glycyl-tRNA synthetase: L1857_12145.
- L-Histidine => L-Histidyl-tRNA(His). ATP + L-Histidine + tRNA(His) <=> AMP + Diphosphate + L-Histidyl-tRNA(His) (R03655, EC 6.1.1.21). Catalysed by histidyl-tRNA synthetase: hisS (L1857_12445).
- L-Isoleucine => L-Isoleucyl-tRNA(Ile). ATP + L-Isoleucine + tRNA(Ile) <=> AMP + Diphosphate + L-Isoleucyl-tRNA(Ile) (R03656, EC 6.1.1.5). Catalysed by isoleucyl-tRNA synthetase: ileS (L1857_15485).
- L-Leucine => L-Leucyl-tRNA. ATP + L-Leucine + tRNA(Leu) <=> AMP + Diphosphate + L-Leucyl-tRNA (R03657, EC 6.1.1.4). Catalysed by leucyl-tRNA synthetase: leuS (L1857_02140).
- L-Methionine => L-Methionyl-tRNA. ATP + L-Methionine + tRNA(Met) <=> AMP + Diphosphate + L-Methionyl-tRNA (R03659, EC 6.1.1.10). Catalysed by methionyl-tRNA synthetase: metG (L1857_32960).
- L-Phenylalanine => L-Phenylalanyl-tRNA(Phe). ATP + L-Phenylalanine + tRNA(Phe) <=> AMP + Diphosphate + L-Phenylalanyl-tRNA(Phe) (R03660, EC 6.1.1.20). Catalysed by phenylalanyl-tRNA synthetase alpha chain: pheS (L1857_16140); phenylalanyl-tRNA synthetase beta chain: pheT (L1857_16145).
- L-Serine => L-Seryl-tRNA(Ser). ATP + L-Serine + tRNA(Ser) <=> AMP + Diphosphate + L-Seryl-tRNA(Ser) (R03662, EC 6.1.1.11). Catalysed by seryl-tRNA synthetase: serS (L1857_03480).
- L-Threonine => L-Threonyl-tRNA(Thr). ATP + L-Threonine + tRNA(Thr) <=> AMP + Diphosphate + L-Threonyl-tRNA(Thr) (R03663, EC 6.1.1.3). Catalysed by threonyl-tRNA synthetase: thrS (L1857_17155).
- L-Tryptophan => L-Tryptophanyl-tRNA(Trp). ATP + L-Tryptophan + tRNA(Trp) <=> AMP + Diphosphate + L-Tryptophanyl-tRNA(Trp) (R03664, EC 6.1.1.2). Catalysed by tryptophanyl-tRNA synthetase: trpS (L1857_06525), trpS (L1857_32105).
- L-Aspartate => L-Aspartyl-tRNA(Asp). tRNA(Asp) + L-Aspartate + ATP <=> L-Aspartyl-tRNA(Asp) + Diphosphate + AMP (R05577, EC 6.1.1.12). Catalysed by aspartyl-tRNA synthetase: aspS (L1857_23810).
- L-Glutamate => L-Glutamyl-tRNA(Glu). tRNA(Glu) + L-Glutamate + ATP <=> L-Glutamyl-tRNA(Glu) + Diphosphate + AMP (R05578, EC 6.1.1.17). Catalysed by glutamyl-tRNA synthetase: gltX (L1857_10225).
- L-Serine => L-Seryl-tRNA(Sec). ATP + L-Serine + tRNA(Sec) <=> AMP + Diphosphate + L-Seryl-tRNA(Sec) (R08218, EC 6.1.1.11). Catalysed by seryl-tRNA synthetase: serS.
- L-Seryl-tRNA(Sec) => L-Selenocysteinyl-tRNA(Sec). L-Seryl-tRNA(Sec) + Selenophosphoric acid <=> L-Selenocysteinyl-tRNA(Sec) + Orthophosphate (R08219, EC 2.9.1.1). Catalysed by L-seryl-tRNA(Ser) seleniumtransferase: selA (L1857_34495).
